Pyrimidine degradation in Rhodoblastus SSC7

Genome GCA_013693735.1 (Alphaproteobacteria); 6 of 7 orthologous groups present.

- SsuD, Pyrimidine monooxygenase RutA (COG2141; EC 1.14.99.46): HZY79_12040 (QLP97955.1, 368 aa)
- PncA, Ureidoacrylate amidohydrolase (COG1335; EC 3.5.1.110): HZY79_00745 (QLP96218.1, 176 aa), HZY79_05505 (QLP96962.1, 200 aa), HZY79_05865 (QLP97010.1, 181 aa), HZY79_11190 (QLP97828.1, 214 aa), HZY79_12045 (QLP97956.1, 206 aa)
- RidA, Enamine deaminase RidA (COG0251; EC 3.5.99.10): HZY79_02710 (QLP96524.1, 82 aa), HZY79_06750 (QLP97149.1, 116 aa), HZY79_08805 (QLP97470.1, 129 aa), HZY79_08970 (QLP97498.1, 115 aa), HZY79_11610 (QLP97891.1, 158 aa)
- NfnB, Malonic semialdehyde reductase (COG0778; EC 1.1.1.298): HZY79_10150 (QLP97677.1, 186 aa)
- YdfG, 3-hydroxy acid dehydrogenase (COG4221; 1.1.1.298;EC 1.1.1.381): HZY79_04240 (QLP96757.1, 251 aa)
- RutF, NADH-flavin reductase (COG1853; EC 1.5.1.42): HZY79_05975 (QLP98731.1, 159 aa), HZY79_08435 (QLP97414.1, 226 aa), HZY79_10155 (QLP97678.1, 200 aa)
Not found in this genome: UraA (COG2233)
